One subsystem of EMBL GEMs Streptomyces cattleya NRRL 8057 DSM 46488, a genome-scale metabolic model of Streptomyces cattleya NRRL 8057 DSM 46488: 4 reactions and 5 genes.
The model file names no subsystems; reactions are grouped by the subsystem or pathway that their identifiers have in BiGG, VMH, KEGG or MetaCyc, so a group may be only a fragment of its pathway.

1. 4 hydroxyphenylacetate 3 monooxygenase nadh, EC 1.14.14.9
   H+ + NADH + O2 + 4-Hydroxyphenylacetate → H2O + NAD+ + 3-4-Dihydroxyphenylacetate  (cytosol)
   Genes: WP_086010093.1

2. 3 4 dihydroxyphenylacetate 2 3 dioxygenase, EC 1.13.11.15
   O2 + 3-4-Dihydroxyphenylacetate → H+ + 2-Hydroxy-5-carboxymethylmuconate-Semialdehyde  (cytosol)

3. 4 carboxy 2 hydroxymuconate 6 semialdehyde dehydrogenase, EC 1.2.1.60
   H2O + NAD+ + 2-Hydroxy-5-carboxymethylmuconate-Semialdehyde → 2 H+ + NADH + 5-Carboxymethyl-2-hydroxymuconate  (cytosol)
   Genes: WP_014150905.1 or WP_014628266.1

4. 5 carboxy 2 oxohept 3 enedioate decarboxylation
   H+ + 5-Carboxy-2-oxohept-3-enedioate → CO2 + 2-Hydroxyhepta-2-4-dienedioate  (cytosol)
   Genes: WP_014141220.1 or WP_014142674.1

Subsystem: 4 hydroxyphenylacetate catabolism